# Taurine and hypotaurine metabolism - Anabaena sp. WA102
KEGG pathway awa00430
Organism: Anabaena sp. WA102 (Prokaryotes > Bacteria > Cyanobacteriota > Anabaena)
Derived from the reference map by orthology, which does not show that the pathway is active here.
Class: Metabolism > Metabolism of other amino acids

Reactions:
- Acetyl phosphate <=> Acetate. ATP + Acetate <=> ADP + Acetyl phosphate (R00315, EC 2.7.2.1). Catalysed by acetate kinase: AA650_13315.
- L-Alanine <=> Pyruvate. L-Alanine + NAD+ + H2O <=> Pyruvate + Ammonia + NADH + H+ (R00396, EC 1.4.1.1). Catalysed by alanine dehydrogenase: AA650_06365.
